Organism: Rhizosphaericola mali. Proteins placed by automatic annotation (unreviewed entries).

Sub-pathway: (S)-dihydroorotate from bicarbonate
Step 1 of 3: carbamoyl-phosphate synthase (glutamine-hydrolyzing) (EC 6.3.5.5); glutaminase (EC 3.5.1.2). Genes: carA (E0W69_014095, A0A5P2G953)
  hydrogencarbonate + L-glutamine + 2 ATP + H2O = carbamoyl phosphate + L-glutamate + 2 ADP + phosphate + 2 H(+) [RHEA:18633]
  L-glutamine + H2O = L-glutamate + NH4(+) [RHEA:15889]
Step 2 of 3: aspartate carbamoyltransferase (EC 2.1.3.2). Genes: pyrB (E0W69_019955, A0A5P2GA56)
  carbamoyl phosphate + L-aspartate = N-carbamoyl-L-aspartate + phosphate + H(+) [RHEA:20013]

Sub-pathway: orotate from (S)-dihydroorotate (quinone route)
Step 1 of 1: dihydroorotate dehydrogenase (quinone) (EC 1.3.5.2). Genes: pyrD (E0W69_004465, A0A5P2FZW3)
  (S)-dihydroorotate + a quinone = orotate + a quinol [RHEA:30187]

Sub-pathway: UMP from orotate
Step 1 of 2: orotate phosphoribosyltransferase (EC 2.4.2.10). Genes: pyrE (E0W69_004440, A0A5P2G4C1)
  orotidine 5'-phosphate + diphosphate = orotate + 5-phospho-alpha-D-ribose 1-diphosphate [RHEA:10380]
Step 2 of 2: orotidine-5'-phosphate decarboxylase (EC 4.1.1.23). Genes: pyrF (E0W69_005890, A0A5P2G0N7)
  orotidine 5'-phosphate + H(+) = UMP + CO2 [RHEA:11596]

Pathway: UMP biosynthesis via de novo pathway (pyrimidine metabolism) in Rhizosphaericola mali.
